Organism: Arenibacter palladensis. Proteins placed by automatic annotation (unreviewed entries).

Sub-pathway: D-glyceraldehyde 3-phosphate and acetaldehyde from 2-deoxy-alpha-D-ribose 1-phosphate
Step 2 of 2: deoxyribose-phosphate aldolase (EC 4.1.2.4). Genes: deoC (SAMN03080594_101662, A0A1M4UL43)
  2-deoxy-D-ribose 5-phosphate = D-glyceraldehyde 3-phosphate + acetaldehyde [RHEA:12821]

Pathway: 2-deoxy-D-ribose 1-phosphate degradation (carbohydrate degradation) in Arenibacter palladensis.
